MapMan bin: Amino acid metabolism > degradation > gamma-aminobutyrate (GABA) > gamma-hydroxybutyrate formation
Species: Arabidopsis thaliana
Database: MapMan bin assignment (PLAZA 5.0)
Identifier: 4.2.2.3
Parent bin: Amino acid metabolism > degradation > gamma-aminobutyrate (GABA)
Child terms with annotated genes: Amino acid metabolism > degradation > gamma-aminobutyrate (GABA) > gamma-hydroxybutyrate formation > bifunctional gamma-hydroxybutyrate dehydrogenase and glyoxylate reductase (2)

Amino acid metabolism > degradation > gamma-aminobutyrate (GABA) > gamma-hydroxybutyrate formation > bifunctional gamma-hydroxybutyrate dehydrogenase and glyoxylate reductase (2):
GLYR1, GLYR2
